Ferroptosis - Eublepharis macularius (Leopard gecko)
KEGG pathway emc04216
Organism: Eublepharis macularius (Leopard gecko) (Eukaryotes > Animals > Reptiles > Squamata)
Genes are placed on KEGG's reference pathway by orthology. The organism may not use every step.
Class: Cellular Processes > Cell growth and death

[Interactions and regulation (reference wiring, genes placed by orthology)]
  Erastin inhibits SLC3A2.
  Sorafenib (USAN/INN) inhibits SLC3A2.
  L-Glutamate inhibits SLC3A2.
  Sulfasalazine (USP/INN) inhibits SLC3A2.
  RSL3 inhibits GPX4.
  Fe3+ binds TF.
  TF binds TFRC.
  TFRC binds TF.
  PCBP2 binds Fe2+.
  VDAC2/VDAC3 indirectly activates Hydroxyl radical/Hydrogen peroxide.
  CYBB indirectly activates Hydroxyl radical/Hydrogen peroxide.
  Fe3+ binds 129324440 [FTH1] group (129324440 [FTH1], 129326017 [FTH1], 129336827 [FTH1], 129337645 [FTH1], 129338637 [FTH1], 129340283 [FTH1], 129341543 [FTH1]).
  NCOA4 binds 129324440 [FTH1] group.

[Genes]
  HMOX1 (129336308): heme oxygenase 1 [K00510; EC 1.14.14.18]
  129324440: ferritin heavy chain [K00522; EC 1.16.3.1]
  129326017: ferritin light chain, oocyte isoform-like [K00522; EC 1.16.3.1]
  129336827: ferritin heavy chain A-like [K00522; EC 1.16.3.1]
  129337645: ferritin heavy chain A-like [K00522; EC 1.16.3.1]
  129338637: ferritin light chain, oocyte isoform-like [K00522; EC 1.16.3.1]
  129340283: ferritin, higher subunit-like [K00522; EC 1.16.3.1]
  129341543: ferritin heavy chain-like [K00522; EC 1.16.3.1]
  SAT1 (129325687): diamine acetyltransferase 1 [K00657; EC 2.3.1.57]
  129340424: thialysine N-epsilon-acetyltransferase-like [K00657; EC 2.3.1.57]
  129340426: thialysine N-epsilon-acetyltransferase-like [K00657; EC 2.3.1.57]
  129340428: thialysine N-epsilon-acetyltransferase-like [K00657; EC 2.3.1.57]
  SATL1 (129340917): spermidine/spermine N(1)-acetyltransferase-like protein 1 [K00657; EC 2.3.1.57]
  ACSL6 (129327461): long-chain-fatty-acid--CoA ligase 6 isoform X1 [K01897; EC 6.2.1.3]
  ACSL3 (129331857): fatty acid CoA ligase Acsl3 [K01897; EC 6.2.1.3]
  ACSL5 (129332058): long-chain-fatty-acid--CoA ligase 5 [K01897; EC 6.2.1.3]
  ACSL1 (129336879): long-chain-fatty-acid--CoA ligase 1 isoform X1 [K01897; EC 6.2.1.3]
  ACSL4 (129341140): long-chain-fatty-acid--CoA ligase 4 isoform X1 [K01897; EC 6.2.1.3]
  TP53 (129340394): cellular tumor antigen p53 [K04451]
  GPX4 (129331415): phospholipid hydroperoxide glutathione peroxidase [K05361; EC 1.11.1.12]
  PRNP (129342663): major prion protein homolog [K05634]
  TFRC (129332775): transferrin receptor protein 1 [K06503]
  SLC3A2 (129338676): 4F2 cell-surface antigen heavy chain [K06519]
  ATG7 (129329080): ubiquitin-like modifier-activating enzyme ATG7 isoform X1 [K08337]
  ATG5 (129341250): autophagy protein 5 isoform X1 [K08339]
  NCOA4 (129332752): nuclear receptor coactivator 4 [K09289]
  STEAP3 (129324525): metalloreductase STEAP3 isoform X1 [K10142; EC 1.16.1.-]
  MAP1LC3A (129330928): microtubule-associated proteins 1A\/1B light chain 3A [K10435]
  129331708: microtubule-associated proteins 1A\/1B light chain 3C-like [K10435]
  MAP1LC3C (129333310): microtubule-associated proteins 1A\/1B light chain 3C [K10435]
  MAP1LC3B (129343815): microtubule-associated proteins 1A\/1B light chain 3B [K10435]
  129346441: microtubule-associated proteins 1A\/1B light chain 3C-like [K10435]
  GCLC (129329935): glutamate--cysteine ligase catalytic subunit [K11204; EC 6.3.2.2]
  GCLM (129330793): glutamate--cysteine ligase regulatory subunit isoform X1 [K11205]
  PCBP2 (129346187): poly(rC)-binding protein 2 [K13162]
  LPCAT3 (129345384): lysophospholipid acyltransferase 5 [K13515; EC 2.3.1.23, 2.3.1.-]
  CP (129331766): ceruloplasmin isoform X1 [K13624; EC 1.16.3.1]
  SLC40A1 (129324098): solute carrier family 40 (iron-regulated transporter), member 1 [K14685]
  SLC39A8 (129337050): solute carrier family 39 (zinc transporter), member 8 [K14714]
  SLC39A14 (129342646): solute carrier family 39 (zinc transporter), member 14 [K14720]
  TF (129331759): serotransferrin [K14736]
  VDAC2 (129332078): voltage-dependent anion channel protein 2 [K15040]
  VDAC3 (129342160): voltage-dependent anion channel protein 3 [K15041]
  SLC11A2 (129346622): natural resistance-associated macrophage protein 2 [K21398]
  CYBB (129326782): cytochrome b-245 heavy chain isoform X1 [K21421; EC 1.-.-.-]
  GSS (129329646): glutathione synthetase isoform X1 [K21456; EC 6.3.2.3]
